L-valine biosynthesis in Hephaestia caeni

Class: Amino-acid biosynthesis. Proteins placed by automatic annotation (unreviewed entries).

Sub-pathway: L-valine from pyruvate
Step 1 of 4: acetolactate synthase (EC 2.2.1.6). Genes: DFR49_3954 (A0A397NGQ1), DFR49_3955 (A0A397NTC9)
  2 pyruvate + H(+) = (2S)-2-acetolactate + CO2 [RHEA:25249]
Step 2 of 4: ketol-acid reductoisomerase (NADP(+)) (EC 1.1.1.86); ketol-acid reductoisomerase [NAD(P)(+)] (EC 1.1.1.383). Genes: ilvC (DFR49_3956, A0A397NGM0)
  (2R)-2,3-dihydroxy-3-methylbutanoate + NADP(+) = (2S)-2-acetolactate + NADPH + H(+) [RHEA:22068]
  (2R,3R)-2,3-dihydroxy-3-methylpentanoate + NADP(+) = (S)-2-ethyl-2-hydroxy-3-oxobutanoate + NADPH + H(+) [RHEA:13493]
Step 3 of 4: dihydroxy-acid dehydratase (EC 4.2.1.9). Genes: ilvD (DFR49_0417, A0A397PD93), ilvD (DFR49_1256, A0A397PKQ6)
  (2R,3R)-2,3-dihydroxy-3-methylpentanoate = (S)-3-methyl-2-oxopentanoate + H2O [RHEA:27694]
  (2R)-2,3-dihydroxy-3-methylbutanoate = 3-methyl-2-oxobutanoate + H2O [RHEA:24809]
Step 4 of 4: branched-chain-amino-acid transaminase (EC 2.6.1.42). Genes: DFR49_1515 (A0A397PD32)
  L-leucine + 2-oxoglutarate = 4-methyl-2-oxopentanoate + L-glutamate [RHEA:18321]
  L-valine + 2-oxoglutarate = 3-methyl-2-oxobutanoate + L-glutamate [RHEA:24813]
  L-isoleucine + 2-oxoglutarate = (S)-3-methyl-2-oxopentanoate + L-glutamate [RHEA:24801]
